L-methionine biosynthesis via de novo pathway in Dromas ardeola

Class: Amino-acid biosynthesis. Proteins placed by automatic annotation (unreviewed entries).

Sub-pathway: L-methionine from L-homocysteine (MetH route)
Step 1 of 1: methionine synthase (EC 2.1.1.13). Genes: Mtr_0 (DROARD_R08222, A0A7K5XAH3)
  (6S)-5-methyl-5,6,7,8-tetrahydrofolate + L-homocysteine = (6S)-5,6,7,8-tetrahydrofolate + L-methionine [RHEA:11172]

Not placed at a step:
Other members. Genes: Bhmt (DROARD_R04409, A0A7K5XLP7)
